Urea degradation in Sparassis crispa

Class: Nitrogen metabolism. Proteins placed by automatic annotation (unreviewed entries).

Sub-pathway: CO(2) and NH(3) from urea (urease route)
Step 1 of 1: urease (EC 3.5.1.5). Genes: SCP_1300390 (A0A401H1B8)
  urea + 2 H2O + H(+) = hydrogencarbonate + 2 NH4(+) [RHEA:20557]
